Spermidine biosynthesis in Koleobacter methoxysyntrophicus

Class: Amine and polyamine biosynthesis. Proteins placed by automatic annotation (unreviewed entries).

Sub-pathway: spermidine from putrescine
Step 1 of 1: spermidine synthase (EC 2.5.1.16). Genes: speE_1 (H0A61_02507, A0A8A0RNY8), speE_2 (H0A61_02839, A0A8A0RRB3)
  S-adenosyl 3-(methylsulfanyl)propylamine + putrescine = S-methyl-5'-thioadenosine + spermidine + H(+) [RHEA:12721]
